L-histidine biosynthesis in Actinomycetospora cinnamomea

Class: Amino-acid biosynthesis. Proteins placed by automatic annotation (unreviewed entries).

Sub-pathway: L-histidine from 5-phospho-alpha-D-ribose 1-diphosphate
Step 1 of 9: ATP phosphoribosyltransferase (EC 2.4.2.17). Genes: hisG (C8D89_12044, A0A2U1EUT9)
  1-(5-phospho-beta-D-ribosyl)-ATP + diphosphate = 5-phospho-alpha-D-ribose 1-diphosphate + ATP [RHEA:18473]
Step 2 of 9: phosphoribosyl-ATP diphosphatase (EC 3.6.1.31). Genes: hisE (C8D89_12043, A0A2U1EUT0)
  1-(5-phospho-beta-D-ribosyl)-ATP + H2O = 1-(5-phospho-beta-D-ribosyl)-5'-AMP + diphosphate + H(+) [RHEA:22828]
Step 3 of 9: phosphoribosyl-AMP cyclohydrolase (EC 3.5.4.19); phosphoribosyl-ATP diphosphatase (EC 3.6.1.31). Genes: hisI (C8D89_103230, A0A2U1FIT8)
  1-(5-phospho-beta-D-ribosyl)-5'-AMP + H2O = 1-(5-phospho-beta-D-ribosyl)-5-[(5-phospho-beta-D-ribosylamino)methylideneamino]imidazole-4-carboxamide [RHEA:20049]
  1-(5-phospho-beta-D-ribosyl)-ATP + H2O = 1-(5-phospho-beta-D-ribosyl)-5'-AMP + diphosphate + H(+) [RHEA:22828]
Step 4 of 9: 1-(5-phosphoribosyl)-5-[(5-phosphoribosylamino)methylideneamino]imidazole-4-carboxamide isomerase (EC 5.3.1.16). Genes: hisA (C8D89_103232, A0A2U1FI89)
  1-(5-phospho-beta-D-ribosyl)-5-[(5-phospho-beta-D-ribosylamino)methylideneamino]imidazole-4-carboxamide = 5-[(5-phospho-1-deoxy-D-ribulos-1-ylimino)methylamino]-1-(5-phospho-beta-D-ribosyl)imidazole-4-carboxamide [RHEA:15469]
Step 5 of 9: imidazole glycerol-phosphate synthase (EC 4.3.2.10). Genes: hisF (C8D89_103231, A0A2U1FIB9)
  5-[(5-phospho-1-deoxy-D-ribulos-1-ylimino)methylamino]-1-(5-phospho-beta-D-ribosyl)imidazole-4-carboxamide + L-glutamine = D-erythro-1-(imidazol-4-yl)glycerol 3-phosphate + 5-amino-1-(5-phospho-beta-D-ribosyl)imidazole-4-carboxamide + L-glutamate + H(+) [RHEA:24793]
Step 5 of 9: imidazole glycerol-phosphate synthase (EC 4.3.2.10); glutaminase (EC 3.5.1.2). Genes: hisH (C8D89_103236, A0A2U1FI93)
  5-[(5-phospho-1-deoxy-D-ribulos-1-ylimino)methylamino]-1-(5-phospho-beta-D-ribosyl)imidazole-4-carboxamide + L-glutamine = D-erythro-1-(imidazol-4-yl)glycerol 3-phosphate + 5-amino-1-(5-phospho-beta-D-ribosyl)imidazole-4-carboxamide + L-glutamate + H(+) [RHEA:24793]
  L-glutamine + H2O = L-glutamate + NH4(+) [RHEA:15889]
Step 6 of 9: imidazoleglycerol-phosphate dehydratase (EC 4.2.1.19). Genes: hisB (C8D89_103239, A0A2U1FIB1)
  D-erythro-1-(imidazol-4-yl)glycerol 3-phosphate = 3-(imidazol-4-yl)-2-oxopropyl phosphate + H2O [RHEA:11040]
Step 7 of 9: histidinol-phosphate transaminase (EC 2.6.1.9). Genes: hisC (C8D89_103242, A0A2U1FIA0)
  L-histidinol phosphate + 2-oxoglutarate = 3-(imidazol-4-yl)-2-oxopropyl phosphate + L-glutamate [RHEA:23744]
Step 9 of 9: histidinol dehydrogenase (EC 1.1.1.23). Genes: hisD (C8D89_103243, A0A2U1FI99)
  L-histidinol + 2 NAD(+) + H2O = L-histidine + 2 NADH + 3 H(+) [RHEA:20641]
